Lipoate biosynthesis in Candidatus Ruthia magnifica Cm Calyptogena magnifica

Genome GCF_000015105.1 (Gammaproteobacteria); 2 of 3 orthologous groups present.

- LipA, Lipoate synthase (COG0320; EC 2.8.1.8): RMAG_RS02715 (WP_011737920.1, 315 aa)
  [[Fe-S] cluster scaffold protein carrying a second [4Fe-4S](2+) cluster] + N(6)-octanoyl-L-lysyl-[protein] + 2 oxidized [2Fe-2S]-[ferredoxin] + 2 S-adenosyl-L-methionine + 4 H(+) = [[Fe-S] cluster scaffold protein] + N(6)-[(R)-dihydrolipoyl]-L-lysyl-[protein] + 4 Fe(3+) + 2 hydrogen sulfide + 2 5'-deoxyadenosine + 2 L-methionine + 2 reduced [2Fe-2S]-[ferredoxin]
- LipB, Lipoate-protein ligase B (COG0321; EC 2.3.1.181): RMAG_RS02710 (WP_011737919.1, 204 aa)
  octanoyl-[ACP] + L-lysyl-[protein] = N(6)-octanoyl-L-lysyl-[protein] + holo-[ACP] + H(+)
Not found in this genome: LplA (COG0095)
